L-lysine degradation via saccharopine pathway in Rousettus aegyptiacus

Class: Amino-acid degradation. Proteins placed by automatic annotation (unreviewed entries).

Sub-pathway: glutaryl-CoA from L-lysine
Step 1 of 6: saccharopine dehydrogenase (NADP(+), L-lysine-forming) (EC 1.5.1.8); saccharopine dehydrogenase (NAD(+), L-glutamate-forming) (EC 1.5.1.9). Genes: HJG63_000024 (A0A7J8D3G3)
  L-saccharopine + NADP(+) + H2O = L-lysine + 2-oxoglutarate + NADPH + H(+) [RHEA:19373]
  L-saccharopine + NAD(+) + H2O = (S)-2-amino-6-oxohexanoate + L-glutamate + NADH + H(+) [RHEA:24520]
Step 1 of 6: saccharopine dehydrogenase (NAD(+), L-glutamate-forming) (EC 1.5.1.9); saccharopine dehydrogenase (NADP(+), L-lysine-forming) (EC 1.5.1.8). Genes: HJG63_000024 (A0A7J8D3J9)
  L-saccharopine + NAD(+) + H2O = (S)-2-amino-6-oxohexanoate + L-glutamate + NADH + H(+) [RHEA:24520]
  L-saccharopine + NADP(+) + H2O = L-lysine + 2-oxoglutarate + NADPH + H(+) [RHEA:19373]
Step 6 of 6: dihydrolipoyllysine-residue succinyltransferase (EC 2.3.1.61). Genes: HJG63_003932 (A0A7J8IIG7)
  N(6)-[(R)-dihydrolipoyl]-L-lysyl-[protein] + succinyl-CoA = N(6)-[(R)-S(8)-succinyldihydrolipoyl]-L-lysyl-[protein] + CoA [RHEA:15213]
